Organism: Legionella donaldsonii. Proteins placed by automatic annotation (unreviewed entries).

Sub-pathway: L-threonine from L-aspartate
Step 1 of 5: aspartate kinase (EC 2.7.2.4). Genes: lysAC_2 (NCTC13292_02079, A0A378J680)
  L-aspartate + ATP = 4-phospho-L-aspartate + ADP [RHEA:23776]
Step 2 of 5: aspartate-semialdehyde dehydrogenase (EC 1.2.1.11). Genes: asd (NCTC13292_02258, A0A378J745)
  L-aspartate 4-semialdehyde + phosphate + NADP(+) = 4-phospho-L-aspartate + NADPH + H(+) [RHEA:24284]

Not placed at a step:
Other members. Genes: lysAC_1 (NCTC13292_01142, A0A378J398)

Pathway: L-threonine biosynthesis (amino-acid biosynthesis) in Legionella donaldsonii.
